A KEGG organism pathway
Organism: Alloacidobacterium dinghuense (Prokaryotes > Bacteria > Acidobacteriota > Alloacidobacterium)
Projected from a reference pathway through KEGG orthologs, so not all of it need apply to this organism.

## Genes
  secY (H7849_17785): preprotein translocase subunit SecY [K03076]
  secE (H7849_22595): preprotein translocase subunit SecE [K03073]
  secG (H7849_11685): preprotein translocase subunit SecG [K03075]
  secD (H7849_20825): protein translocase subunit SecD [K03072]
  secF (H7849_20820): protein translocase subunit SecF [K03074]
  yajC (H7849_20830): preprotein translocase subunit YajC [K03210]
  yidC (H7849_21390): membrane protein insertase YidC [K03217]
  secA (H7849_11080): preprotein translocase subunit SecA [K03070; EC 7.4.2.8]
  ffh (H7849_16970): signal recognition particle protein [K03106; EC 3.6.5.4]
  ffs (H7849_00760): signal recognition particle sRNA small type [K01983]
  ftsY (H7849_00805): signal recognition particle-docking protein FtsY [K03110]
  tatA (H7849_23165): twin-arginine translocase TatA/TatE family subunit [K03116]
  H7849_24570: twin-arginine translocase TatA/TatE family subunit [K03116]
  tatC (H7849_24565): twin-arginine translocase subunit TatC [K03118]
  lepB (H7849_12130): signal peptidase I [K03100; EC 3.4.21.89]
  lepB (H7849_24940): signal peptidase I [K03100; EC 3.4.21.89]
  lepB (H7849_00070): signal peptidase I [K03100; EC 3.4.21.89]
  lepB (H7849_00075): signal peptidase I [K03100; EC 3.4.21.89]
  lspA (H7849_10500): signal peptidase II [K03101; EC 3.4.23.36]

This pathway is Protein export - Alloacidobacterium dinghuense.
KEGG pathway adin03060
Class: Genetic Information Processing > Folding, sorting and degradation
